# LOC104094465 targets (part 1 of 2)

Organism: Nicotiana tomentosiformis
Source: PlantRegMap

Genes with the motif in their promoter (2219):
LOC104084451, LOC104084511, LOC104084521, LOC104084523, LOC104084542, LOC104084568, LOC104084599, LOC104084643, LOC104084671, LOC104084699, LOC104084704, LOC104084707, LOC104084713, LOC104084726, LOC104084765, LOC104084784, LOC104084788, LOC104084791, LOC104084798, LOC104084800, LOC104084801, LOC104084802, LOC104084815, LOC104084819, LOC104084820,
LOC104084848, LOC104084849, LOC104084874, LOC104084912, LOC104084918, LOC104084934, LOC104084962, LOC104084984, LOC104085013, LOC104085030, LOC104085043, LOC104085045, LOC104085046, LOC104085068, LOC104085071, LOC104085120, LOC104085129, LOC104085158, LOC104085165, LOC104085173, LOC104085180, LOC104085190, LOC104085198, LOC104085246, LOC104085281,
LOC104085292, LOC104085301, LOC104085310, LOC104085311, LOC104085320, LOC104085381, LOC104085395, LOC104085440, LOC104085442, LOC104085461, LOC104085478, LOC104085481, LOC104085485, LOC104085518, LOC104085549, LOC104085574, LOC104085581, LOC104085614, LOC104085643, LOC104085652, LOC104085685, LOC104085691, LOC104085696, LOC104085703, LOC104085708,
LOC104085730, LOC104085742, LOC104085743, LOC104085766, LOC104085782, LOC104085800, LOC104085833, LOC104085835, LOC104085849, LOC104085850, LOC104085854, LOC104085861, LOC104085881, LOC104085889, LOC104085893, LOC104085895, LOC104085904, LOC104085928, LOC104085953, LOC104085954, LOC104085966, LOC104085981, LOC104085990, LOC104085998, LOC104086000,
LOC104086007, LOC104086028, LOC104086047, LOC104086053, LOC104086065, LOC104086134, LOC104086146, LOC104086154, LOC104086212, LOC104086232, LOC104086241, LOC104086258, LOC104086274, LOC104086277, LOC104086293, LOC104086329, LOC104086348, LOC104086349, LOC104086373, LOC104086387, LOC104086391, LOC104086392, LOC104086430, LOC104086431, LOC104086449,
LOC104086462, LOC104086465, LOC104086472, LOC104086479, LOC104086509, LOC104086552, LOC104086557, LOC104086577, LOC104086582, LOC104086584, LOC104086589, LOC104086592, LOC104086604, LOC104086625, LOC104086627, LOC104086630, LOC104086640, LOC104086641, LOC104086662, LOC104086678, LOC104086679, LOC104086700, LOC104086719, LOC104086748, LOC104086838,
LOC104086841, LOC104086850, LOC104086874, LOC104086878, LOC104086937, LOC104086983, LOC104086993, LOC104087020, LOC104087025, LOC104087037, LOC104087043, LOC104087045, LOC104087048, LOC104087065, LOC104087090, LOC104087108, LOC104087117, LOC104087124, LOC104087132, LOC104087137, LOC104087161, LOC104087162, LOC104087213, LOC104087233, LOC104087241,
LOC104087275, LOC104087278, LOC104087283, LOC104087284, LOC104087294, LOC104087334, LOC104087336, LOC104087340, LOC104087343, LOC104087344, LOC104087385, LOC104087393, LOC104087440, LOC104087461, LOC104087464, LOC104087473, LOC104087480, LOC104087490, LOC104087526, LOC104087529, LOC104087579, LOC104087582, LOC104087584, LOC104087589, LOC104087592,
LOC104087598, LOC104087600, LOC104087611, LOC104087618, LOC104087627, LOC104087664, LOC104087681, LOC104087696, LOC104087720, LOC104087744, LOC104087778, LOC104087809, LOC104087824, LOC104087825, LOC104087827, LOC104087836, LOC104087840, LOC104087843, LOC104087872, LOC104087878, LOC104087890, LOC104087898, LOC104087914, LOC104087924, LOC104087950,
LOC104087955, LOC104087989, LOC104087992, LOC104088033, LOC104088105, LOC104088111, LOC104088133, LOC104088134, LOC104088152, LOC104088157, LOC104088182, LOC104088250, LOC104088260, LOC104088265, LOC104088270, LOC104088279, LOC104088303, LOC104088315, LOC104088322, LOC104088325, LOC104088364, LOC104088379, LOC104088395, LOC104088404, LOC104088410,
LOC104088416, LOC104088442, LOC104088449, LOC104088471, LOC104088479, LOC104088505, LOC104088535, LOC104088539, LOC104088545, LOC104088550, LOC104088573, LOC104088599, LOC104088633, LOC104088638, LOC104088678, LOC104088683, LOC104088687, LOC104088710, LOC104088715, LOC104088716, LOC104088723, LOC104088758, LOC104088759, LOC104088786, LOC104088812,
LOC104088860, LOC104088869, LOC104088875, LOC104088894, LOC104088924, LOC104089022, LOC104089030, LOC104089036, LOC104089089, LOC104089093, LOC104089094, LOC104089097, LOC104089109, LOC104089117, LOC104089164, LOC104089183, LOC104089185, LOC104089207, LOC104089208, LOC104089214, LOC104089225, LOC104089237, LOC104089240, LOC104089250, LOC104089252,
LOC104089256, LOC104089262, LOC104089270, LOC104089298, LOC104089317, LOC104089327, LOC104089337, LOC104089346, LOC104089381, LOC104089419, LOC104089426, LOC104089429, LOC104089436, LOC104089437, LOC104089449, LOC104089451, LOC104089468, LOC104089476, LOC104089504, LOC104089531, LOC104089565, LOC104089578, LOC104089607, LOC104089610, LOC104089629,
LOC104089650, LOC104089654, LOC104089655, LOC104089688, LOC104089746, LOC104089759, LOC104089791, LOC104089806, LOC104089868, LOC104089899, LOC104089909, LOC104089921, LOC104089939, LOC104089940, LOC104090005, LOC104090013, LOC104090043, LOC104090047, LOC104090050, LOC104090060, LOC104090074, LOC104090083, LOC104090089, LOC104090111, LOC104090112,
LOC104090115, LOC104090135, LOC104090156, LOC104090159, LOC104090183, LOC104090194, LOC104090233, LOC104090292, LOC104090296, LOC104090314, LOC104090320, LOC104090327, LOC104090381, LOC104090420, LOC104090434, LOC104090436, LOC104090442, LOC104090482, LOC104090494, LOC104090496, LOC104090525, LOC104090527, LOC104090530, LOC104090555, LOC104090592,
LOC104090601, LOC104090610, LOC104090633, LOC104090635, LOC104090661, LOC104090732, LOC104090748, LOC104090756, LOC104090759, LOC104090761, LOC104090816, LOC104090818, LOC104090827, LOC104090843, LOC104090871, LOC104090880, LOC104090881, LOC104090901, LOC104090908, LOC104090914, LOC104090923, LOC104090931, LOC104090947, LOC104090954, LOC104090955,
LOC104090964, LOC104090978, LOC104090989, LOC104090991, LOC104090993, LOC104091007, LOC104091010, LOC104091039, LOC104091069, LOC104091072, LOC104091083, LOC104091089, LOC104091090, LOC104091091, LOC104091097, LOC104091132, LOC104091140, LOC104091144, LOC104091146, LOC104091154, LOC104091164, LOC104091176, LOC104091189, LOC104091201, LOC104091241,
LOC104091245, LOC104091249, LOC104091253, LOC104091292, LOC104091297, LOC104091308, LOC104091335, LOC104091347, LOC104091393, LOC104091440, LOC104091465, LOC104091491, LOC104091493, LOC104091506, LOC104091552, LOC104091580, LOC104091589, LOC104091592, LOC104091599, LOC104091610, LOC104091620, LOC104091622, LOC104091651, LOC104091653, LOC104091676,
LOC104091679, LOC104091696, LOC104091697, LOC104091721, LOC104091729, LOC104091735, LOC104091746, LOC104091767, LOC104091768, LOC104091800, LOC104091811, LOC104091826, LOC104091838, LOC104091871, LOC104091875, LOC104091877, LOC104091879, LOC104091889, LOC104091912, LOC104091927, LOC104091933, LOC104091953, LOC104091954, LOC104091962, LOC104091970,
LOC104091982, LOC104091987, LOC104092021, LOC104092036, LOC104092042, LOC104092067, LOC104092072, LOC104092075, LOC104092112, LOC104092114, LOC104092116, LOC104092137, LOC104092142, LOC104092144, LOC104092154, LOC104092190, LOC104092192, LOC104092195, LOC104092196, LOC104092217, LOC104092288, LOC104092292, LOC104092320, LOC104092394, LOC104092395,
LOC104092401, LOC104092417, LOC104092462, LOC104092538, LOC104092546, LOC104092548, LOC104092553, LOC104092590, LOC104092617, LOC104092674, LOC104092690, LOC104092696, LOC104092699, LOC104092713, LOC104092715, LOC104092725, LOC104092740, LOC104092743, LOC104092815, LOC104092832, LOC104092855, LOC104092860, LOC104092865, LOC104092904, LOC104092924,
LOC104092946, LOC104092953, LOC104092960, LOC104092975, LOC104092995, LOC104093006, LOC104093010, LOC104093022, LOC104093028, LOC104093033, LOC104093097, LOC104093102, LOC104093107, LOC104093108, LOC104093111, LOC104093126, LOC104093144, LOC104093172, LOC104093188, LOC104093200, LOC104093207, LOC104093213, LOC104093219, LOC104093240, LOC104093309,
LOC104093385, LOC104093397, LOC104093400, LOC104093418, LOC104093435, LOC104093461, LOC104093561, LOC104093625, LOC104093645, LOC104093652, LOC104093701, LOC104093734, LOC104093744, LOC104093751, LOC104093756, LOC104093757, LOC104093768, LOC104093776, LOC104093791, LOC104093811, LOC104093819, LOC104093834, LOC104093859, LOC104093865, LOC104093876,
LOC104093888, LOC104093889, LOC104093909, LOC104093930, LOC104093943, LOC104093966, LOC104093997, LOC104094014, LOC104094035, LOC104094040, LOC104094047, LOC104094051, LOC104094061, LOC104094071, LOC104094075, LOC104094097, LOC104094103, LOC104094117, LOC104094124, LOC104094164, LOC104094175, LOC104094181, LOC104094223, LOC104094225, LOC104094228,
LOC104094234, LOC104094273, LOC104094295, LOC104094308, LOC104094309, LOC104094317, LOC104094332, LOC104094340, LOC104094365, LOC104094367, LOC104094382, LOC104094395, LOC104094466, LOC104094473, LOC104094476, LOC104094552, LOC104094581, LOC104094588, LOC104094599, LOC104094614, LOC104094630, LOC104094635, LOC104094653, LOC104094676, LOC104094681,
LOC104094691, LOC104094703, LOC104094730, LOC104094752, LOC104094755, LOC104094766, LOC104094792, LOC104094807, LOC104094830, LOC104094833, LOC104094834, LOC104094857, LOC104094859, LOC104094866, LOC104094897, LOC104094916, LOC104094920, LOC104094923, LOC104094926, LOC104094954, LOC104094957, LOC104094966, LOC104094978, LOC104095021, LOC104095036,
LOC104095059, LOC104095097, LOC104095130, LOC104095132, LOC104095133, LOC104095137, LOC104095201, LOC104095205, LOC104095207, LOC104095213, LOC104095227, LOC104095251, LOC104095256, LOC104095277, LOC104095299, LOC104095315, LOC104095336, LOC104095359, LOC104095371, LOC104095396, LOC104095406, LOC104095421, LOC104095433, LOC104095444, LOC104095458,
LOC104095473, LOC104095494, LOC104095503, LOC104095507, LOC104095521, LOC104095564, LOC104095588, LOC104095665, LOC104095679, LOC104095683, LOC104095684, LOC104095713, LOC104095748, LOC104095766, LOC104095771, LOC104095772, LOC104095778, LOC104095786, LOC104095787, LOC104095806, LOC104095808, LOC104095822, LOC104095825, LOC104095847, LOC104095848,
LOC104095872, LOC104095877, LOC104095880, LOC104095899, LOC104095929, LOC104095954, LOC104095981, LOC104095991, LOC104096010, LOC104096033, LOC104096087, LOC104096088, LOC104096116, LOC104096117, LOC104096175, LOC104096207, LOC104096231, LOC104096252, LOC104096280, LOC104096337, LOC104096350, LOC104096393, LOC104096426, LOC104096448, LOC104096451,
LOC104096460, LOC104096461, LOC104096492, LOC104096507, LOC104096510, LOC104096524, LOC104096525, LOC104096549, LOC104096550, LOC104096551, LOC104096571, LOC104096577, LOC104096589, LOC104096591, LOC104096648, LOC104096657, LOC104096685, LOC104096705, LOC104096713, LOC104096729, LOC104096730, LOC104096760, LOC104096781, LOC104096790, LOC104096805,
LOC104096834, LOC104096837, LOC104096839, LOC104096849, LOC104096884, LOC104096917, LOC104096932, LOC104096933, LOC104096934, LOC104097010, LOC104097018, LOC104097019, LOC104097053, LOC104097068, LOC104097102, LOC104097105, LOC104097113, LOC104097116, LOC104097117, LOC104097118, LOC104097119, LOC104097142, LOC104097143, LOC104097178, LOC104097212,
LOC104097221, LOC104097224, LOC104097260, LOC104097265, LOC104097278, LOC104097279, LOC104097302, LOC104097327, LOC104097342, LOC104097343, LOC104097361, LOC104097372, LOC104097373, LOC104097381, LOC104097449, LOC104097468, LOC104097485, LOC104097514, LOC104097532, LOC104097561, LOC104097562, LOC104097564, LOC104097568, LOC104097592, LOC104097619,
LOC104097620, LOC104097647, LOC104097649, LOC104097702, LOC104097712, LOC104097715, LOC104097761, LOC104097775, LOC104097794, LOC104097808, LOC104097812, LOC104097822, LOC104097830, LOC104097859, LOC104097869, LOC104097870, LOC104097871, LOC104097878, LOC104097908, LOC104097921, LOC104097939, LOC104097961, LOC104097963, LOC104097979, LOC104098001,
LOC104098040, LOC104098063, LOC104098080, LOC104098109, LOC104098141, LOC104098166, LOC104098176, LOC104098216, LOC104098230, LOC104098236, LOC104098305, LOC104098351, LOC104098368, LOC104098428, LOC104098435, LOC104098436, LOC104098438, LOC104098444, LOC104098456, LOC104098457, LOC104098460, LOC104098471, LOC104098510, LOC104098532, LOC104098555,
LOC104098583, LOC104098637, LOC104098642, LOC104098663, LOC104098687, LOC104098689, LOC104098753, LOC104098756, LOC104098765, LOC104098771, LOC104098788, LOC104098855, LOC104098905, LOC104098911, LOC104098928, LOC104098947, LOC104098983, LOC104098989, LOC104099000, LOC104099013, LOC104099025, LOC104099035, LOC104099047, LOC104099059, LOC104099060,
LOC104099094, LOC104099123, LOC104099128, LOC104099141, LOC104099163, LOC104099174, LOC104099176, LOC104099198, LOC104099202, LOC104099213, LOC104099230, LOC104099250, LOC104099292, LOC104099303, LOC104099344, LOC104099374, LOC104099378, LOC104099392, LOC104099408, LOC104099411, LOC104099433, LOC104099438, LOC104099442, LOC104099444, LOC104099451,
LOC104099477, LOC104099481, LOC104099525, LOC104099544, LOC104099559, LOC104099569, LOC104099611, LOC104099622, LOC104099624, LOC104099669, LOC104099711, LOC104099731, LOC104099752, LOC104099760, LOC104099803, LOC104099818, LOC104099839, LOC104099842, LOC104099872, LOC104099892, LOC104099906, LOC104099910, LOC104099943, LOC104099976, LOC104099980,
LOC104100005, LOC104100007, LOC104100033, LOC104100042, LOC104100049, LOC104100073, LOC104100081, LOC104100100, LOC104100109, LOC104100110, LOC104100137, LOC104100168, LOC104100185, LOC104100190, LOC104100196, LOC104100198, LOC104100200, LOC104100206, LOC104100252, LOC104100269, LOC104100272, LOC104100280, LOC104100310, LOC104100328, LOC104100331,
LOC104100354, LOC104100360, LOC104100361, LOC104100418, LOC104100471, LOC104100472, LOC104100481, LOC104100492, LOC104100523, LOC104100530, LOC104100542, LOC104100556, LOC104100575, LOC104100625, LOC104100654, LOC104100700, LOC104100723, LOC104100725, LOC104100727, LOC104100729, LOC104100732, LOC104100757, LOC104100763, LOC104100772, LOC104100801,
LOC104100815, LOC104100862, LOC104100879, LOC104100884, LOC104100886, LOC104100895, LOC104100915, LOC104100934, LOC104100941, LOC104100942, LOC104100993, LOC104101023, LOC104101047, LOC104101083, LOC104101112, LOC104101132, LOC104101141, LOC104101153, LOC104101177, LOC104101185, LOC104101187, LOC104101189, LOC104101205, LOC104101226, LOC104101244,
LOC104101249, LOC104101255, LOC104101257, LOC104101258, LOC104101304, LOC104101314, LOC104101323, LOC104101374, LOC104101381, LOC104101406, LOC104101443, LOC104101452, LOC104101454, LOC104101464, LOC104101473, LOC104101486, LOC104101488, LOC104101500, LOC104101507, LOC104101508, LOC104101510, LOC104101514, LOC104101538, LOC104101550, LOC104101552,
LOC104101559, LOC104101562, LOC104101563, LOC104101564, LOC104101575, LOC104101577, LOC104101583, LOC104101584, LOC104101591, LOC104101592, LOC104101622, LOC104101643, LOC104101666, LOC104101681, LOC104101696, LOC104101697, LOC104101734, LOC104101746, LOC104101810, LOC104101891, LOC104101898, LOC104101927, LOC104101937, LOC104101950, LOC104101997,
LOC104102002, LOC104102011, LOC104102023, LOC104102060, LOC104102088, LOC104102096, LOC104102098, LOC104102101, LOC104102117, LOC104102137, LOC104102138, LOC104102139, LOC104102153, LOC104102168, LOC104102187, LOC104102194, LOC104102204, LOC104102212, LOC104102225, LOC104102250, LOC104102265, LOC104102277, LOC104102284, LOC104102304, LOC104102305,
LOC104102328, LOC104102379, LOC104102383, LOC104102412, LOC104102422, LOC104102461, LOC104102465, LOC104102477, LOC104102507, LOC104102519, LOC104102521, LOC104102569, LOC104102570, LOC104102589, LOC104102594, LOC104102616, LOC104102626, LOC104102652, LOC104102675, LOC104102697, LOC104102706, LOC104102712, LOC104102720, LOC104102750, LOC104102758,
LOC104102772, LOC104102775, LOC104102787, LOC104102809, LOC104102811, LOC104102813, LOC104102820, LOC104102835, LOC104102845, LOC104102865, LOC104102868, LOC104102888, LOC104102919, LOC104102956, LOC104103001, LOC104103016, LOC104103026, LOC104103056, LOC104103062, LOC104103063, LOC104103078, LOC104103087, LOC104103095, LOC104103098, LOC104103119
